Organism: Arabidopsis thaliana
Source: MapMan bin assignment (Mercator4 X4, Ensembl Plants 39)

ULP1/ESD4 protease (3):
ULP1A, ESD4, ULP1B

ULP2 protease (2):
AT1G09730, AT4G33620

OTS protease (2):
OTS2 ULP1D

MapMan bin: Protein degradation > peptide tagging > Small-Ubiquitin-like-Modifier (SUMO)-anchor modification (sumoylation) > SUMO maturation
Identifier: 19.4.2.2
Parent bin: Protein degradation > peptide tagging > Small-Ubiquitin-like-Modifier (SUMO)-anchor modification (sumoylation)
Child terms with annotated genes: Protein degradation > peptide tagging > Small-Ubiquitin-like-Modifier (SUMO)-anchor modification (sumoylation) > SUMO maturation > ULP1/ESD4 protease (3); Protein degradation > peptide tagging > Small-Ubiquitin-like-Modifier (SUMO)-anchor modification (sumoylation) > SUMO maturation > ULP2 protease (2); Protein degradation > peptide tagging > Small-Ubiquitin-like-Modifier (SUMO)-anchor modification (sumoylation) > SUMO maturation > OTS protease (2)
